Pathway: Arginine biosynthesis - Porphyromonas cangingivalis
KEGG pathway pcag00220
Organism: Porphyromonas cangingivalis (Prokaryotes > Bacteria > Bacteroidota > Porphyromonas)
Projected from a reference pathway through KEGG orthologs, so not all of it need apply to this organism.
Class: Metabolism > Amino acid metabolism

Reactions:
* N-Acetyl-L-glutamate 5-phosphate => N-Acetyl-L-glutamate 5-semialdehyde. N-Acetyl-L-glutamate 5-semialdehyde + Orthophosphate + NADP+ <=> N-Acetyl-L-glutamate 5-phosphate + NADPH + H+ (R03443, EC 1.2.1.38). Catalysed by N-acetyl-gamma-glutamyl-phosphate reductase: argC (NCTC12856_00744).
* L-Glutamine => Carbamoyl phosphate. 2 ATP + L-Glutamine + HCO3- + H2O <=> 2 ADP + Orthophosphate + L-Glutamate + Carbamoyl phosphate (R00575, EC 6.3.5.5). Catalysed by carbamoyl-phosphate synthase large subunit: carB_1 (NCTC12856_00302); carbamoyl-phosphate synthase small subunit: carA (NCTC12856_00301).
* L-Glutamate <=> Ammonia. L-Glutamate + NADP+ + H2O <=> 2-Oxoglutarate + Ammonia + NADPH + H+ (R00248, EC 1.4.1.4). Catalysed by glutamate dehydrogenase (NADP+): gdh (NCTC12856_01143).
* L-Glutamine => Ammonia. L-Glutamine + H2O <=> L-Glutamate + Ammonia (R00256, EC 6.3.5.5). Catalysed by carbamoyl-phosphate synthase large subunit: carB_1; carbamoyl-phosphate synthase small subunit: carA.
